Organism: Homo sapiens
Evidence: text mining, prediction, high-throughput screens or automatic expansion of pathway diagrams; not curated as such by hand

Text-mined or predicted regulation:
Transcription factors without a cited paper, each regulates transcription of [this gene product]: CEBPA, CTCF, EGR1, ETS1, FOXP1, MITF, STAT1 [PAZAR, DoRothEA confidence D]; EP300 [ENCODE-proximal]; EPAS1, SMAD5 [ReMap, DoRothEA confidence D]; USF1 [ENCODE-proximal, ReMap, DoRothEA confidence D]

Target: RPL19
Identifier: P84098
Protein name: Large ribosomal subunit protein eL19